1588748.4 (emmamglass/ProbioticsAndWomensHealth): Limonene and pinene degradation
Organism: Megasphaera hutchinsoni
3 reactions and 4 genes.
The model file names no subsystems; reactions are grouped by the subsystem or pathway that their identifiers have in BiGG, VMH, KEGG or MetaCyc, so a group may be only a fragment of its pathway.
The model names genes by KEGG entries, such as lmoi:VV02_16325. These are probably homologs, not this organism's own genes.

1. 4-isopropenyl-7-methyloxepan-2-one lactonohydrolase (rxn14136_c), EC 3.1.1.83
   (4S,7R)-4-Isopropenyl-7-methyl-2-oxo-oxepanone + H2O → (3S)-6-Hydroxy-3-isopropenyl-heptanoate + H+  (cytosol)
   Genes: lmoi:VV02_16325 or lmoi:VV02_08280

2. Perillyl-alcohol:NAD+ oxidoreductase (rxn02772_c), EC 1.1.1.144
   Perillyl alcohol + NAD ⇌ Perillaldehyde + NADH + H+  (cytosol)
   Genes: ag:AAC25032

3. Aldehyde:NAD+ oxidoreductase (rxn04234_c), EC 1.2.1.3
   Perillaldehyde + H2O + NAD ⇌ Perillic acid + NADH + 2 H+  (cytosol)
   Genes: meg:DKB62_02315